# Ascorbate and aldarate metabolism - Acinetobacter radioresistens
KEGG pathway arj00053
Organism: Acinetobacter radioresistens (Prokaryotes > Bacteria > other Gammaproteobacteria > Acinetobacter)
Derived from the reference map by orthology, which does not show that the pathway is active here.
Only part of this genome's gene assignments is listed here.
Class: Metabolism > Carbohydrate metabolism

Reactions:
UDP-glucose => UDP-glucuronate. UDP-glucose + H2O + 2 NAD+ <=> UDP-glucuronate + 2 NADH + 2 H+ (R00286, EC 1.1.1.22). Catalysed by UDPglucose 6-dehydrogenase: DOM24_00320.
